AGORA2 Rhizobium leguminosarum Vaf 108: Vitamin B12 metabolism
Organism: Rhizobium leguminosarum Vaf 108
29 reactions and 19 genes.

reaction | equation | compartment | EC | gene rule | PMID
CBIAT: Cobinamide adenyltransferase | ATP + Cobinamide + proton <-> Adenosyl cobinamide + triphosphate(5-) | cytosol | 2.5.1.17 | BMW22_RS06875 | -
ADOCBIK: Adenosyl cobinamide kinase | Adenosyl cobinamide + ATP -> Adenosyl cobinamide phosphate + ADP + proton | cytosol | 2.7.1.156 | BMW22_RS06860 | -
ACBIPGT: Adenosyl cobinamide phosphate guanyltransferase | Adenosyl cobinamide phosphate + GTP + proton -> Adenosine-GDP-cobinamide + Diphosphate | cytosol | 2.7.1.156 | BMW22_RS06860 | -
ADOCBLS: Adenosylcobalamin 5-phosphate synthase | Adenosine-GDP-cobinamide + N1-(alpha-D-ribosyl)-5,6-dimethylbenzimidazole -> Adenosylcobalamin + GMP + proton | cytosol | 3.1.3.73 | BMW22_RS07140 | -
ADOCBIK2: Adenosyl cobinamide kinase (GTP) | Adenosyl cobinamide + GTP -> Adenosyl cobinamide phosphate + GDP + proton | cytosol | 2.7.1.156 | BMW22_RS06860 | -
COCHL: cobaltochelatase | ATP + Co2+ + Water + Hydrogenobyrinate a,c diamide -> ADP + Cob(II)yrinate a,c diamide + 3 proton + hydrogenphosphate | cytosol | 6.6.1.2 | BMW22_RS23850 or BMW22_RS23855 | -
CYRDAR: cob(II)yrinic acid a,c-diamide reductase | 2 Cob(II)yrinate a,c diamide + Nicotinamide adenine dinucleotide - reduced -> 2 Cob(I)yrinate a,c diamide + proton + Nicotinamide adenine dinucleotide | cytosol | 1.16.8.1 | BMW22_RS07660 | -
CYRDAAT: cob(I)yrinic acid a,c-diamide adenosyltransferase | ATP + Cob(I)yrinate a,c diamide + proton -> Adenosyl cobyrinate diamide + triphosphate(5-) | cytosol | 2.5.1.17 | BMW22_RS06875 | -
ADCYRS: adenosylcobyric acid synthase (glutamine-hydrolysing) | Adenosyl cobyrinate diamide + 4 ATP + 4 L-glutamine + 4 Water -> adenosyl-cobyric acid + 4 ADP + 4 L-glutamate + 4 proton + 4 hydrogenphosphate | cytosol | 6.3.5.10 | BMW22_RS06810 | -
ADCPS1: adenosylcobinamide-phosphate synthase | adenosyl-cobyric acid + 1-Aminopropan-2-ol + ATP -> Adenosyl cobinamide + ADP + proton + hydrogenphosphate | cytosol | 6.3.1.10 | BMW22_RS06920 | -
ADCPS2: adenosylcobinamide-phosphate synthase | adenosyl-cobyric acid + D-1-Aminopropan-2-ol O-phosphate + ATP -> Adenosyl cobinamide phosphate + ADP + proton + hydrogenphosphate | cytosol | 6.3.1.10 | BMW22_RS06920 | -
CPC2MT: precorrin-2 C20-methyltransferase | S-Adenosyl-L-methionine + cobalt-precorrin 2 -> S-Adenosyl-L-homocysteine + cobalt-precorrin 3 + proton | cytosol | 2.1.1.130 | BMW22_RS33960 | -
P1CM: S adenosyl L methionine precorrin 1 C methyltransferase | S-Adenosyl-L-methionine + Precorrin 1 <-> S-Adenosyl-L-homocysteine + dihydrosirohydrochlorin | cytosol | - | BMW22_RS06905 or BMW22_RS09810 | -
UPP3MT3: S adenosyl L methionine uroporphyrinogen III C methyltransferase | S-Adenosyl-L-methionine + Uroporphyrinogen III <-> S-Adenosyl-L-homocysteine + proton + Precorrin 1 | cytosol | - | BMW22_RS06905 or BMW22_RS09810 | -
PC20M: precorrin-2 C20-methyltransferase | S-Adenosyl-L-methionine + dihydrosirohydrochlorin -> S-Adenosyl-L-homocysteine + proton + Precorrin 3 A | cytosol | 2.1.1.130 | BMW22_RS33960 | -
PRE3A: Cobalamin biosynthesis protein CobG | proton + 0.5 O2 + Precorrin 3 A -> Precorrin 3B | cytosol | 1.14.13.83 | BMW22_RS33950 | -
PC17M: precorrin-3B C17-methyltransferase | S-Adenosyl-L-methionine + Precorrin 3B -> S-Adenosyl-L-homocysteine + 3 proton + Precorrin 4 | cytosol | 2.1.1.131 | BMW22_RS33965 or BMW22_RS06895 | -
PC11M: precorrin-4 C11-methyltransferase | S-Adenosyl-L-methionine + Precorrin 4 -> S-Adenosyl-L-homocysteine + proton + Precorrin 5 | cytosol | 2.1.1.133 | BMW22_RS33980 | -
R05219: Precorrin 5 <=> Precorrin 6X | S-Adenosyl-L-methionine + Water + Precorrin 5 -> Acetate + S-Adenosyl-L-homocysteine + proton + Precorrin 6A | cytosol | 2.1.1.152 | BMW22_RS33945 | -
SHCHD2: sirohydrochlorin dehydrogenase (NAD) | dihydrosirohydrochlorin + Nicotinamide adenine dinucleotide -> proton + Nicotinamide adenine dinucleotide - reduced + sirohydrochlorin | cytosol | 1.3.1.76, 2.1.1.107 | - | -
SHCHF: sirohydrochlorin ferrochelatase | Fe2+ + sirohydrochlorin -> 3 proton + Siroheme | cytosol | 2.1.1.107, 1.3.1.76, 4.99.1.4 | BMW22_RS09810 | -
CPC3MT: precorrin-3B C17-methyltransferase | S-Adenosyl-L-methionine + cobalt-precorrin 3 -> S-Adenosyl-L-homocysteine + cobalt-precorrin 4 | cytosol | 2.1.1.131 | BMW22_RS06895 or BMW22_RS33965 | -
CPC4MT: precorrin-4 C11-methyltransferase | S-Adenosyl-L-methionine + cobalt-precorrin 4 -> S-Adenosyl-L-homocysteine + cobalt-precorrin 5 + proton | cytosol | 2.1.1.133 | BMW22_RS33980 | -
CPC5MT1: Precorrin-5 C1-methyltransferase, step 1 | cobalt-precorrin 5 + Water -> Acetaldehyde + Cobalt-precorrin-5b + proton | cytosol | - | BMW22_RS06895 | -
CPC8MM: precorrin-8X methylmutase | cobalt-precorrin 8 <-> Cobyrinate | cytosol | 5.4.1.2 | BMW22_RS33955 | -
CPPPGO2: Oxygen Independent coproporphyrinogen-III oxidase | 2 S-Adenosyl-L-methionine + Coproporphyrinogen III -> 2 Carbon dioxide + 2 5-Deoxyadenosine + 2 L-methionine + Protoporphyrinogen IX | cytosol | 1.3.99.22 | BMW22_RS26245 | -
PC8XM: precorrin-8X methylmutase | proton + Precorrin 8 -> Hydrogenobyrinate | cytosol | 5.4.1.2 | BMW22_RS33955 | -
RZ5PP: alpha-ribazole 5-phosphate phosphatase | N1-(5-Phospho-alpha-D-ribosyl)-5,6-dimethylbenzimidazole + Water -> hydrogenphosphate + N1-(alpha-D-ribosyl)-5,6-dimethylbenzimidazole | cytosol | 3.1.3.- | - | -
THRPD: threonine-phosphate decarboxylase | proton + L-Threonine O-3-phosphate -> D-1-Aminopropan-2-ol O-phosphate + Carbon dioxide | cytosol | 4.1.1.81 | BMW22_RS06915 | -

Genes: BMW22_RS06860, BMW22_RS06920, BMW22_RS06810, BMW22_RS07140, BMW22_RS06875, BMW22_RS23850, BMW22_RS23855, BMW22_RS33960, BMW22_RS06895, BMW22_RS33965, BMW22_RS33980, BMW22_RS33955, BMW22_RS26245, BMW22_RS07660, BMW22_RS06905, BMW22_RS09810, BMW22_RS33950, BMW22_RS33945, BMW22_RS06915